Lysine biosynthesis in Furfurilactobacillus rossiae L1

Genome GCF_013394005.1 (Bacilli); 10 of 12 orthologous groups present.

- MetL1, Aspartate kinase (COG0527; EC 2.7.2.4): LROSL1_RS12240 (WP_178914771.1, 469 aa)
  L-aspartate + ATP = 4-phospho-L-aspartate + ADP
- Asd, Aspartate-semialdehyde dehydrogenase (COG0136; EC 1.2.1.11): LROSL1_RS12205 (WP_178914764.1, 355 aa)
  L-aspartate 4-semialdehyde + phosphate + NADP(+) = 4-phospho-L-aspartate + NADPH + H(+)
- DapA, 4-hydroxy-tetrahydrodipicolinate synthase (COG0329; EC 4.3.3.7): LROSL1_RS12220 (WP_178914767.1, 304 aa)
  L-aspartate 4-semialdehyde + pyruvate = (2S,4S)-4-hydroxy-2,3,4,5-tetrahydrodipicolinate + H2O + H(+)
- DapB, 4-hydroxy-tetrahydrodipicolinate reductase (COG0289; EC 1.17.1.8): LROSL1_RS12215 (WP_178914766.1, 263 aa)
  (1) (S)-2,3,4,5-tetrahydrodipicolinate + NAD(+) + H2O = (2S,4S)-4-hydroxy-2,3,4,5-tetrahydrodipicolinate + NADH + H(+). (2) (S)-2,3,4,5-tetrahydrodipicolinate + NADP(+) + H2O = (2S,4S)-4-hydroxy-2,3,4,5-tetrahydrodipicolinate + NADPH + H(+)
- DapD, Tetrahydrodipicolinate N-succinyltransferase (COG2171; EC 2.3.1.117): LROSL1_RS12230 (WP_178914769.1, 237 aa)
  (S)-2,3,4,5-tetrahydrodipicolinate + succinyl-CoA + H2O = (S)-2-succinylamino-6-oxoheptanedioate + CoA
- AbgB, N-acetyldiaminopimelate deacetylase (COG1473; EC 3.5.1.47): LROSL1_RS12225 (WP_178914768.1, 382 aa)
  N-acetyl-(2S,6S)-2,6-diaminopimelate + H2O = (2S,6S)-2,6-diaminopimelate + acetate
- DapF, Diaminopimelate epimerase (COG0253; EC 5.1.1.7): LROSL1_RS12245 (WP_178914772.1, 343 aa)
  (2S,6S)-2,6-diaminopimelate = meso-2,6-diaminopimelate
- LysA, Diaminopimelate decarboxylase (COG0019; EC 4.1.1.20): LROSL1_RS12235 (WP_178914770.1, 443 aa)
  meso-2,6-diaminopimelate + H(+) = L-lysine + CO2
- ARO8, 2-aminoadipate aminotransferase (COG1167; EC 2.6.1.39): LROSL1_RS11355 (WP_178914638.1, 400 aa)
  L-2-aminoadipate + 2-oxoglutarate = 2-oxoadipate + L-glutamate
- Saccharopine reductase, EC 1.5.1.10 (COG1748): LROSL1_RS00400 (WP_178913321.1, 201 aa)
Not found in this genome: LysX (COG0189), Lys2b (COG3320)
